Organism: Myripristis murdjan. Proteins placed by automatic annotation (unreviewed entries).

Sub-pathway: L-asparagine from L-aspartate (L-Gln route)
Step 1 of 1: asparagine synthase (glutamine-hydrolyzing) (EC 6.3.5.4). Genes: asns (A0A667ZBB1)
  L-aspartate + L-glutamine + ATP + H2O = L-asparagine + L-glutamate + AMP + diphosphate + H(+) [RHEA:12228]

Pathway: L-asparagine biosynthesis (amino-acid biosynthesis) in Myripristis murdjan.
